Protein glycosylation in Lentzea albida

Class: Protein modification. Proteins placed by automatic annotation (unreviewed entries).

Other members. Genes: SAMN04488000_101710 (A0A1H9BXR8)
